Pathway: Fructose and mannose metabolism - Polynucleobacter paludilacus
KEGG pathway ppal00051
Organism: Polynucleobacter paludilacus (Prokaryotes > Bacteria > Betaproteobacteria > Polynucleobacter)
Projected from a reference pathway through KEGG orthologs, so not all of it need apply to this organism.
Class: Metabolism > Carbohydrate metabolism

GDP-Man biosynthesis, Fru-6P => GDP-Man (module M01000, complete in this genome):
1. D-Fructose 6-phosphate <=> D-Mannose 6-phosphate. D-Mannose 6-phosphate <=> D-Fructose 6-phosphate (R00772, EC 5.3.1.8). Catalysed by mannose-1-phosphate guanylyltransferase / mannose-6-phosphate isomerase: AOC06_01580.
2. D-Mannose 6-phosphate <=> D-Mannose 1-phosphate (R01818, EC 5.4.2.8). Catalysed by phosphomannomutase / phosphoglucomutase: AOC06_05710.
3. D-Mannose 1-phosphate => GDP-mannose. GTP + D-Mannose 1-phosphate <=> Diphosphate + GDP-mannose (R00885, EC 2.7.7.13). Catalysed by mannose-1-phosphate guanylyltransferase / mannose-6-phosphate isomerase: AOC06_01580.

GDP-L-Fuc biosynthesis, GDP-Man => GDP-L-Fuc (module M01016, complete in this genome):
1. GDP-mannose => GDP-4-dehydro-6-deoxy-D-mannose. GDP-mannose <=> GDP-4-dehydro-6-deoxy-D-mannose + H2O (R00888, EC 4.2.1.47). Catalysed by GDPmannose 4,6-dehydratase: gmd (AOC06_01585).
2. GDP-4-dehydro-6-deoxy-D-mannose => GDP-L-fucose. GDP-L-fucose + NADP+ <=> GDP-4-dehydro-6-deoxy-D-mannose + NADPH + H+ (R05692, EC 1.1.1.271). Catalysed by GDP-L-fucose synthase: AOC06_01590.

Further reactions:
* D-Fructose 1,6-bisphosphate => D-Fructose 6-phosphate. D-Fructose 1,6-bisphosphate + H2O <=> D-Fructose 6-phosphate + Orthophosphate (R00762, EC 3.1.3.11). Catalysed by fructose-1,6-bisphosphatase I: AOC06_02550.
* D-Fructose 1,6-bisphosphate <=> D-Glyceraldehyde 3-phosphate. D-Fructose 1,6-bisphosphate <=> Glycerone phosphate + D-Glyceraldehyde 3-phosphate (R01068, EC 4.1.2.13). Catalysed by fructose-bisphosphate aldolase, class II: AOC06_07525.
* D-Glyceraldehyde 3-phosphate <=> Glycerone phosphate (R01015, EC 5.3.1.1). Catalysed by triosephosphate isomerase (TIM): AOC06_05545.
* D-Fructose 1-phosphate <=> Glycerone phosphate + D-Glyceraldehyde (R02568, EC 4.1.2.13). Catalysed by fructose-bisphosphate aldolase, class II: AOC06_07525.
* D-Mannose => D-Mannose 6-phosphate. Protein N(pi)-phospho-L-histidine + D-Mannose <=> Protein histidine + D-Mannose 6-phosphate (R02630, EC 2.7.1.191). Catalysed by mannose PTS system EIIA component: AOC06_08145.

Modules complete in this genome:
* GDP-L-Fuc biosynthesis, GDP-Man => GDP-L-Fuc (M01016)
* GDP-Man biosynthesis, Fru-6P => GDP-Man (M01000)
